Nucleotides in Opitutus terrae PB90 1
Subsystem of EMBL GEMs Opitutus terrae PB90 1, a genome-scale metabolic model of Opitutus terrae PB90 1. It holds 3 reactions and 3 genes.
The model file names no subsystems; reactions are grouped by the subsystem or pathway that their identifiers have in BiGG, VMH, KEGG or MetaCyc, so a group may be only a fragment of its pathway.

- CMP + CTP ⇌ 2 CDP in the cytosol. Adenylate kinase, encoded by WP_012374463.1.
- CTP + DCMP ⇌ CDP + DCDP in the cytosol. Adenylate kinase, encoded by WP_012374463.1.
- ATP + H+ + Sulfate → Adenosine 5'-phosphosulfate + Diphosphate in the cytosol. Sulfate adenylyltransferase (EC 2.7.7.4), encoded by WP_012376745.1 and WP_012376746.1.

Genes: WP_012374463.1, WP_012376745.1, WP_012376746.1